Organism: Acidovorax carolinensis NA2, genome GCF_002157165.1 (Betaproteobacteria); 11 of 11 orthologous groups of one pathway present.

- MurA, UDP-N-acetylglucosamine enolpyruvyl transferase (COG0766; EC 2.5.1.7): CBP33_RS15265 (WP_086913287.1, 424 aa)
  phosphoenolpyruvate + UDP-N-acetyl-alpha-D-glucosamine = UDP-N-acetyl-3-O-(1-carboxyvinyl)-alpha-D-glucosamine + phosphate
- MurB, UDP-N-acetylmuramate dehydrogenase (COG0812; 1.3.1.98): CBP33_RS11865 (WP_086912723.1, 357 aa)
  UDP-N-acetyl-alpha-D-muramate + NADP(+) = UDP-N-acetyl-3-O-(1-carboxyvinyl)-alpha-D-glucosamine + NADPH + H(+)
- MurC, UDP-N-acetylmuramate-alanine ligase (COG0773; EC 6.3.2.8): CBP33_RS03040 (WP_086911329.1, 477 aa), CBP33_RS03525 (WP_086911407.1, 475 aa)
  UDP-N-acetyl-alpha-D-muramate + L-alanine + ATP = UDP-N-acetyl-alpha-D-muramoyl-L-alanine + ADP + phosphate + H(+)
- MurD, UDP-N-acetylmuramoylalanine-D-glutamate ligase (COG0771; EC 6.3.2.9): CBP33_RS03025 (WP_236749218.1, 582 aa)
  UDP-N-acetyl-alpha-D-muramoyl-L-alanine + D-glutamate + ATP = UDP-N-acetyl-alpha-D-muramoyl-L-alanyl-D-glutamate + ADP + phosphate + H(+)
- MurE, UDP-N-acetylmuramyl tripeptide synthase (COG0769; EC 6.3.2.13): CBP33_RS03010 (WP_086911324.1, 500 aa), CBP33_RS03375 (WP_086911381.1, 859 aa), CBP33_RS03380 (WP_086911382.1, 736 aa)
  UDP-N-acetyl-alpha-D-muramoyl-L-alanyl-D-glutamate + meso-2,6-diaminopimelate + ATP = UDP-N-acetyl-alpha-D-muramoyl-L-alanyl-gamma-D-glutamyl-meso-2,6-diaminopimelate + ADP + phosphate + H(+)
- MurF, UDP-N-acetylmuramyl pentapeptide synthase (COG0770; EC 6.3.2.10): CBP33_RS03015 (WP_086911325.1, 473 aa)
  UDP-N-acetyl-alpha-D-muramoyl-L-alanyl-gamma-D-glutamyl-L-lysine + D-alanyl-D-alanine + ATP = UDP-N-acetyl-alpha-D-muramoyl-L-alanyl-gamma-D-glutamyl-L-lysyl-D-alanyl-D-alanine + ADP + phosphate + H(+)
- Rfe, UDP-N-acetylmuramyl pentapeptide phosphotransferase/UDP-N-acetylglucosamine-1-phosphate transferase (COG0472; EC 2.7.8.13): CBP33_RS02670 (WP_086911265.1, 364 aa), CBP33_RS03020 (WP_086913916.1, 392 aa)
  UDP-N-acetyl-alpha-D-muramoyl-L-alanyl-gamma-D-glutamyl-L-lysyl-D-alanyl-D-alanine + di-trans,octa-cis-undecaprenyl phosphate = Mur2Ac(oyl-L-Ala-gamma-D-Glu-L-Lys-D-Ala-D-Ala)-di-trans,octa-cis-undecaprenyl diphosphate + UMP
- MurG, UDP-N-acetylglucosamine:LPS N-acetylglucosamine transferase (COG0707; EC 2.4.1.227): CBP33_RS03035 (WP_086911328.1, 355 aa)
  Mur2Ac(oyl-L-Ala-gamma-D-Glu-L-Lys-D-Ala-D-Ala)-di-trans,octa-cis-undecaprenyl diphosphate + UDP-N-acetyl-alpha-D-glucosamine = beta-D-GlcNAc-(1->4)-Mur2Ac(oyl-L-Ala-gamma-D-Glu-L-Lys-D-Ala-D-Ala)-di-trans,octa-cis-undecaprenyl diphosphate + UDP + H(+)
- MurI, Glutamate racemase (COG0796; EC 5.1.1.3): CBP33_RS07505 (WP_086912004.1, 286 aa)
  L-glutamate = D-glutamate
- DdlA, D-alanine-D-alanine ligase (COG1181; EC 6.3.2.4): CBP33_RS03045 (WP_086911330.1, 337 aa), CBP33_RS03375 (WP_086911381.1, 859 aa), CBP33_RS03380 (WP_086911382.1, 736 aa)
  2 D-alanine + ATP = D-alanyl-D-alanine + ADP + phosphate + H(+)
- Alr, Alanine racemase (COG0787; EC 5.1.1.1): CBP33_RS00915 (WP_086913863.1, 371 aa)
  L-alanine = D-alanine

Pathway or system: Mureine biosynthesis.
